Lipopolysaccharide biosynthesis in Barnesiella sp. An22 (metagenomic species pangenome msp_0310)
Subsystem of Gut microbiome atlas model msp_0310, a genome-scale metabolic model of Barnesiella sp. An22 (metagenomic species pangenome msp_0310). It holds 11 reactions.
The model file names no subsystems; reactions are grouped by the subsystem or pathway that their identifiers have in BiGG, VMH, KEGG or MetaCyc, so a group may be only a fragment of its pathway.

reaction | equation | compartment | EC | gene rule | PMID
rxn02331: 2-Dehydro-3-deoxy-D-octonate-8-phosphate | H2O + Phosphoenolpyruvate + D-Arabinose5-phosphate => Phosphate + H+ + 3-Deoxy-D-manno-octulosonate8-phosphate | cytosol | 2.5.1.55, 4.1.2.16 | - | -
rxn02404: 3-Deoxy-D-manno-octulosonate-8-phosphate 8-phosphohydrolase | H2O + 3-Deoxy-D-manno-octulosonate8-phosphate => Phosphate + H+ + KDO | cytosol | 3.1.3.45 | - | -
rxn06729: (R)-3-Hydroxytetradecanoly-[acyl-carrier-protein]:UDP-N-acetyl- | UDP-N-acetylglucosamine + HMA => UDP-3-O-(beta-hydroxymyristoyl)-N-acetylglucosamine + ACP | cytosol | 2.3.1.129 | - | -
rxn03146: UDP-3-O-acetylglucosamine deacetylase | H2O + UDP-3-O-(beta-hydroxymyristoyl)-N-acetylglucosamine => Acetate + UDP-3-O-(beta-hydroxymyristoyl)-D-glucosamine | cytosol | 3.5.1.- | - | -
rxn06723: UDP-3-O-(3-hydroxymyristoyl)glucosamine acyltransferase | UDP-3-O-(beta-hydroxymyristoyl)-D-glucosamine + HMA => H+ + UDP-2,3-bis(3-hydroxytetradecanoyl)glucosamine + ACP | cytosol | 2.3.1.- | - | -
rxn03130: UDP-2,3-bis(3-hydroxytetradecanoyl)glucosamine diphosphatase | H2O + UDP-2,3-bis(3-hydroxytetradecanoyl)glucosamine => UMP + Lipid X | cytosol | 3.6.1.- | - | -
rxn03159: UDP-2,3-bis(3-hydroxytetradecanoyl)-beta-D-glucosamine:2,3-bis-(3- | UDP-2,3-bis(3-hydroxytetradecanoyl)glucosamine + Lipid X <=> UDP + Lipid A disaccharide | cytosol | 2.4.1.182 | - | -
rxn03181: ATP:2,3,2',3'-tetrakis(3-hydroxytetradecanoyl)-D-glucosaminyl-beta- | ATP + Lipid A disaccharide => ADP + Lipid IV(A) | cytosol | 2.7.1.130 | - | -
rxn03182: 3-deoxy-D-manno-octulosonic acid transferase | CMP-KDO + Lipid IV(A) <=> CMP + KDO-lipid IV(A) | cytosol | 2.-.-.- | - | -
rxn03439: 3-deoxy-D-manno-octulosonic acid transferase | CMP-KDO + KDO-lipid IV(A) <=> CMP + kdo2-lipid iva | cytosol | 2.-.-.- | - | -
rxn06865: Endotoxin Synthesis (lauroyl transferase) | kdo2-lipid iva + Dodecanoyl-ACP => Lauroyl-KDO2-lipid IV(A) + ACP | cytosol | 2.3.1.- | - | -